# Vancomycin resistance - Zhouia spongiae
KEGG pathway zsp01502
Organism: Zhouia spongiae (Prokaryotes > Bacteria > Bacteroidota > Zhouia)
The steps and any description are KEGG's general ones. This genome's genes are matched to them by orthology.
Class: Human Diseases > Drug resistance: antimicrobial

Genes:
- MQE36_15225: M15 family metallopeptidase [K08641; EC 3.4.13.22]
- MQE36_01155: D-alanine--D-alanine ligase [K01921; EC 6.3.2.4]
- MQE36_08135: UDP-N-acetylmuramoyl-tripeptide--D-alanyl-D-alanine ligase [K01929; EC 6.3.2.10]
- mraY (MQE36_01805): phospho-N-acetylmuramoyl-pentapeptide-transferase [K01000; EC 2.7.8.13]
- murG (MQE36_01790): undecaprenyldiphospho-muramoylpentapeptide beta-N-acetylglucosaminyltransferase [K02563; EC 2.4.1.227]
